A KEGG organism pathway
Organism: Vulpes lagopus (Arctic fox) (Eukaryotes > Animals > Mammals > Carnivora)
Projected from a reference pathway through KEGG orthologs, so not all of it need apply to this organism.

[Reactions]
  Phosphatidylcholine <=> Arachidonate. Phosphatidylcholine + H2O <=> 1-Acyl-sn-glycero-3-phosphocholine + Arachidonate (R01317, EC 3.1.1.4). Catalysed by secretory phospholipase A2: PLA2G3 (121475358), PLA2G1B (121475858), PLA2G12B (121486350), 121488235, PLA2G12A (121493163), PLA2G2F (121496524), 121496530, PLA2G2C (121496555), 121496628, 121498109; phospholipase B1, membrane-associated: PLB1 (121491875); cytosolic phospholipase A2: PLA2G4A (121473357), PLA2G4F (121477473), 121484241, PLA2G4D (121485280), PLA2G4E (121485788); calcium-independent phospholipase A2: PLA2G6 (121491290); HRAS-like suppressor 3: 121471756, PLAAT3 (121501811).
  Arachidonate => Prostaglandin G2. Arachidonate + 2 Oxygen <=> Prostaglandin G2 (R01590, EC 1.14.99.1). Catalysed by prostaglandin-endoperoxide synthase 1: PTGS1 (121474119); prostaglandin-endoperoxide synthase 2: PTGS2 (121497643).
  Prostaglandin G2 => Prostaglandin H2. Prostaglandin H2 + Acceptor + H2O <=> Prostaglandin G2 + Reduced acceptor (R00073, EC 1.14.99.1). Catalysed by prostaglandin-endoperoxide synthase 1: PTGS1; prostaglandin-endoperoxide synthase 2: PTGS2.
  Prostaglandin F2alpha => 15-Keto-prostaglandin F2alpha. Prostaglandin F2alpha + NAD+ <=> 15-Keto-prostaglandin F2alpha + NADH + H+ (R02683, EC 1.1.1.141). Catalysed by 15-hydroxyprostaglandin dehydrogenase (NAD): HPGD (121497246).
  Prostaglandin H2 <=> Prostaglandin E2 (R02265, EC 5.3.99.3). Catalysed by microsomal prostaglandin-E synthase 2: PTGES2 (121473951); microsomal prostaglandin-E synthase 1: PTGES (121472643); cytosolic prostaglandin-E synthase: PTGES3 (121491800).
  Prostaglandin E2 => (5Z,13E)-11alpha-Hydroxy-9,15-dioxoprost-5,13-dienoate. Prostaglandin E2 + NAD+ <=> (5Z,13E)-11alpha-Hydroxy-9,15-dioxoprost-5,13-dienoate + NADH + H+ (R02580, EC 1.1.1.141). Catalysed by 15-hydroxyprostaglandin dehydrogenase (NAD): HPGD.
  (5Z,13E)-11alpha-Hydroxy-9,15-dioxoprost-5,13-dienoate => (5Z)-11alpha-Hydroxy-9,15-dioxoprostanoate. (5Z)-11alpha-Hydroxy-9,15-dioxoprostanoate + NAD+ <=> (5Z,13E)-11alpha-Hydroxy-9,15-dioxoprost-5,13-dienoate + NADH + H+ (R04556, EC 1.3.1.48). Catalysed by prostaglandin reductase 3: PTGR3 (121481795); prostaglandin reductase 1: PTGR1 (121494720); prostaglandin reductase 2: PTGR2 (121493863).
  (5Z,13E)-11alpha-Hydroxy-9,15-dioxoprost-5,13-dienoate => (5Z)-11alpha-Hydroxy-9,15-dioxoprostanoate. (5Z)-11alpha-Hydroxy-9,15-dioxoprostanoate + NADP+ <=> (5Z,13E)-11alpha-Hydroxy-9,15-dioxoprost-5,13-dienoate + NADPH + H+ (R04557, EC 1.3.1.48). Catalysed by prostaglandin reductase 3: PTGR3; prostaglandin reductase 1: PTGR1; prostaglandin reductase 2: PTGR2.
  Prostaglandin E2 => Prostaglandin F2alpha. Prostaglandin F2alpha + NADP+ <=> Prostaglandin E2 + NADPH + H+ (R02581, EC 1.1.1.184, 1.1.1.189). Catalysed by carbonyl reductase 1: 121479475, 121479477, 121479478; carbonyl reductase 2: 121472704; carbonyl reductase 3: CBR3 (121479241).
  Prostaglandin H2 <=> Prostaglandin D2 (R02266, EC 5.3.99.2). Catalysed by prostaglandin-H2 D-isomerase: PTGDS (121472603); prostaglandin-H2 D-isomerase / glutathione transferase: HPGDS (121492802).
  Prostaglandin D2 => 11-epi-Prostaglandin F2alpha. 11-epi-Prostaglandin F2alpha + NADP+ <=> Prostaglandin D2 + H+ + NADPH (R02799, EC 1.1.1.188). Catalysed by aldo-keto reductase family 1 member C3: 121496638.
  Prostaglandin H2 <=> Prostaglandin I2 (R02267, EC 5.3.99.4). Catalysed by prostacyclin synthase: PTGIS (121478064).
  Prostaglandin H2 <=> Thromboxane A2 (R02268, EC 5.3.99.5). Catalysed by thromboxane-A synthase: TBXAS1 (121489949).
  Prostaglandin H2 => Prostaglandin F2alpha. Thioredoxin + Prostaglandin H2 <=> Thioredoxin disulfide + Prostaglandin F2alpha (R09506, EC 1.11.1.20). Catalysed by prostamide/prostaglandin F2alpha synthase: PRXL2B (121500282).
  Arachidonate => 15(S)-HPETE. Arachidonate + Oxygen <=> 15(S)-HPETE (R01593, EC 1.13.11.33). Catalysed by arachidonate 15-lipoxygenase: 121500376; arachidonate 15-lipoxygenase (second type) / 8-lipoxygenase (S-type): ALOX15B (121500300).
  15(S)-HPETE => (15S)-15-Hydroxy-5,8,11-cis-13-trans-eicosatetraenoate. 2 Glutathione + 15(S)-HPETE <=> Glutathione disulfide + (15S)-15-Hydroxy-5,8,11-cis-13-trans-eicosatetraenoate + H2O (R07035, EC 1.11.1.12). Catalysed by phospholipid-hydroperoxide glutathione peroxidase: GPX4 (121494565).
  15(S)-HPETE <=> 15H-11,12-EETA (R07042, EC 1.14.14.1). Catalysed by cytochrome P450 family 2 subfamily C: 121484666, 121485285, 121485560; cytochrome P450 family 2 subfamily J: 121499260.
  15H-11,12-EETA => 11,12,15-THETA. 15H-11,12-EETA + H2O <=> 11,12,15-THETA (R07044, EC 1.14.14.1). Catalysed by cytochrome P450 family 2 subfamily J: 121499260.
  15(S)-HPETE <=> 11H-14,15-EETA (R07043, EC 1.14.14.1). Catalysed by cytochrome P450 family 2 subfamily C: 121484666, 121485285, 121485560; cytochrome P450 family 2 subfamily J: 121499260.
  11H-14,15-EETA => 11,14,15-THETA. 11H-14,15-EETA + H2O <=> 11,14,15-THETA (R07045, EC 1.14.14.1). Catalysed by cytochrome P450 family 2 subfamily J: 121499260.
  Arachidonate => 5(S)-HPETE. Arachidonate + Oxygen <=> 5(S)-HPETE (R01595, EC 1.13.11.34). Catalysed by arachidonate 5-lipoxygenase: ALOX5 (121483983).
  5(S)-HPETE => Leukotriene A4. 5(S)-HPETE <=> Leukotriene A4 + H2O (R03058, EC 1.13.11.34). Catalysed by arachidonate 5-lipoxygenase: ALOX5.
  Leukotriene A4 => Leukotriene B4. Leukotriene A4 + H2O <=> Leukotriene B4 (R03057, EC 3.3.2.6). Catalysed by leukotriene-A4 hydrolase: LTA4H (121481498).
  Leukotriene B4 => 12-Keto-leukotriene B4. Leukotriene B4 + NAD+ <=> 12-Keto-leukotriene B4 + H+ + NADH (R03863, EC 1.3.1.48). Catalysed by prostaglandin reductase 3: PTGR3; prostaglandin reductase 1: PTGR1; prostaglandin reductase 2: PTGR2.
  Leukotriene B4 => 12-Keto-leukotriene B4. Leukotriene B4 + NADP+ <=> 12-Keto-leukotriene B4 + H+ + NADPH (R03864, EC 1.3.1.48). Catalysed by prostaglandin reductase 3: PTGR3; prostaglandin reductase 1: PTGR1; prostaglandin reductase 2: PTGR2.
  Leukotriene B4 => 20-OH-Leukotriene B4. Leukotriene B4 + [Reduced NADPH---hemoprotein reductase] + Oxygen <=> 20-OH-Leukotriene B4 + [Oxidized NADPH---hemoprotein reductase] + H2O (R03866, EC 1.14.14.94). Catalysed by phylloquinone omega-hydroxylase / docosahexaenoic acid omega-hydroxylase / leukotriene-B4 20-monooxygenase: 121495723.
  Leukotriene A4 => Leukotriene C4. Leukotriene A4 + Glutathione <=> Leukotriene C4 (R03059, EC 4.4.1.20). Catalysed by leukotriene-C4 synthase: LTC4S (121495583).
  Leukotriene C4 => Leukotriene D4. Leukotriene C4 + H2O <=> Leukotriene D4 + L-Glutamate (R09875, EC 3.4.19.14). Catalysed by gamma-glutamyltranspeptidase / glutathione hydrolase / leukotriene-C4 hydrolase: GGT5 (121475243), GGT1 (121475244).
  5(S)-HPETE => 5(S)-HETE. 2 Glutathione + 5(S)-HPETE <=> Glutathione disulfide + 5(S)-HETE + H2O (R07034, EC 1.11.1.12). Catalysed by phospholipid-hydroperoxide glutathione peroxidase: GPX4.
  Arachidonate => 12(S)-HPETE. Arachidonate + Oxygen <=> 12(S)-HPETE (R01596, EC 1.13.11.31). Catalysed by arachidonate 12-lipoxygenase: 121500195.
  12(S)-HPETE <=> Hepoxilin A3 (R07039, EC 5.4.4.7). Catalysed by hydroperoxy icosatetraenoate dehydratase/isomerase: ALOXE3 (121500136).
  12(S)-HPETE <=> Hepoxilin B3 (R07040, EC 5.4.4.7). Catalysed by hydroperoxy icosatetraenoate dehydratase/isomerase: ALOXE3.
  12(S)-HPETE => 12(S)-HETE. 2 Glutathione + 12(S)-HPETE <=> Glutathione disulfide + 12(S)-HETE + H2O (R13043, EC 1.11.1.12). Catalysed by phospholipid-hydroperoxide glutathione peroxidase: GPX4.
  12(S)-HPETE => 12-OxoETE. 12(S)-HPETE <=> 12-OxoETE + H2O (R13045, EC 4.2.1.152). Catalysed by hydroperoxy icosatetraenoate dehydratase/isomerase: ALOXE3.
  Arachidonate => 12(R)-HPETE. Arachidonate + Oxygen <=> 12(R)-HPETE (R07038, EC 1.13.11.-). Catalysed by arachidonate 12-lipoxygenase (R-type): ALOX12B (121500377).
  12(R)-HPETE => 12-OxoETE. 12(R)-HPETE <=> 12-OxoETE + H2O (R13044, EC 4.2.1.152). Catalysed by hydroperoxy icosatetraenoate dehydratase/isomerase: ALOXE3.
  Arachidonate => 20-HETE. Arachidonate + [Reduced NADPH---hemoprotein reductase] + Oxygen <=> 20-HETE + [Oxidized NADPH---hemoprotein reductase] + H2O (R07041, EC 1.14.14.80). Catalysed by long-chain fatty acid omega-monooxygenase: 121492693; long-chain fatty acid omega-monooxygenase: 121481291; phylloquinone omega-hydroxylase / docosahexaenoic acid omega-hydroxylase / leukotriene-B4 20-monooxygenase: 121495723.
  Arachidonate => 19(S)-HETE. Arachidonate + [Reduced NADPH---hemoprotein reductase] + Oxygen <=> 19(S)-HETE + [Oxidized NADPH---hemoprotein reductase] + H2O (R07046, EC 1.14.14.1, 1.14.14.80, 1.14.14.-). Catalysed by cytochrome P450 family 2 subfamily E1: 121485389; cytochrome P450 family 2 subfamily J: 121499260; long-chain fatty acid omega-monooxygenase: 121492693; long-chain fatty acid omega-monooxygenase: 121481291.
  Arachidonate => 14,15-EET. Arachidonate + Oxygen + NADPH + H+ <=> 14,15-EET + NADP+ + H2O (R07048, EC 1.14.14.1). Catalysed by cytochrome P450 family 2 subfamily B: 121485519; cytochrome P450 family 2 subfamily C: 121484666, 121485285, 121485560; cytochrome P450 family 2 subfamily J: 121499260.
  14,15-EET => 14,15-DHET. 14,15-EET + H2O <=> 14,15-DHET (R07108, EC 3.3.2.10). Catalysed by soluble epoxide hydrolase / lipid-phosphate phosphatase: EPHX2 (121496796).
  Arachidonate => 11,12-EET. Arachidonate + Oxygen + NADPH + H+ <=> 11,12-EET + NADP+ + H2O (R07050, EC 1.14.14.1). Catalysed by cytochrome P450 family 2 subfamily B: 121485519; cytochrome P450 family 2 subfamily C: 121484666, 121485285, 121485560; cytochrome P450 family 2 subfamily J: 121499260; long-chain fatty acid omega-monooxygenase: 121481291.
  11,12-EET => 11,12-DHET. 11,12-EET + H2O <=> 11,12-DHET (R07109, EC 3.3.2.10). Catalysed by soluble epoxide hydrolase / lipid-phosphate phosphatase: EPHX2.
  Arachidonate => 8,9-EET. Arachidonate + Oxygen + NADPH + H+ <=> 8,9-EET + NADP+ + H2O (R07051, EC 1.14.14.1). Catalysed by cytochrome P450 family 2 subfamily B: 121485519; cytochrome P450 family 2 subfamily C: 121484666, 121485285, 121485560; cytochrome P450 family 2 subfamily J: 121499260.
  8,9-EET => 8,9-DHET. 8,9-EET + H2O <=> 8,9-DHET (R07110, EC 3.3.2.10). Catalysed by soluble epoxide hydrolase / lipid-phosphate phosphatase: EPHX2.
  Arachidonate => 5,6-EET. Arachidonate + Oxygen + NADPH + H+ <=> 5,6-EET + NADP+ + H2O (R07052, EC 1.14.14.1). Catalysed by cytochrome P450 family 2 subfamily B: 121485519; cytochrome P450 family 2 subfamily C: 121484666, 121485285, 121485560; cytochrome P450 family 2 subfamily J: 121499260.
  5,6-EET => 5,6-DHET. 5,6-EET + H2O <=> 5,6-DHET (R07111, EC 3.3.2.10). Catalysed by soluble epoxide hydrolase / lipid-phosphate phosphatase: EPHX2.
  Arachidonate => 8(S)-HPETE. Arachidonate + Oxygen <=> 8(S)-HPETE (R07053, EC 1.13.11.-). Catalysed by arachidonate 15-lipoxygenase (second type) / 8-lipoxygenase (S-type): ALOX15B.
  Arachidonate => 16(R)-HETE. Arachidonate + Oxygen + NADPH + H+ <=> 16(R)-HETE + NADP+ + H2O (R07054, EC 1.14.14.1). Catalysed by cytochrome P450 family 2 subfamily C: 121484666, 121485285, 121485560.

The pathway described above: Arachidonic acid metabolism - Vulpes lagopus (Arctic fox)
KEGG pathway vlg00590
Class: Metabolism > Lipid metabolism
